Na+-translocating Fd:NADH oxidoreductase in Marinilactibacillus 15R

Genome GCF_001895285.1 (Bacilli); 2 of 6 orthologous groups present.

- RnfC, Na+-translocating ferredoxin:NAD+ oxidoreductase  RNF, RnfC subunit (COG4656; EC 7.2.1.2): BKP56_RS05975 (WP_232226932.1, 436 aa)
  2 reduced [2Fe-2S]-[ferredoxin] + Na(+)(in) + NAD(+) + H(+) = 2 oxidized [2Fe-2S]-[ferredoxin] + Na(+)(out) + NADH
- RnfD, Na+-translocating ferredoxin:NAD+ oxidoreductase  RNF, RnfD subunit (COG4658; EC 7.2.1.2): BKP56_RS05980 (WP_072694252.1, 338 aa)
  2 reduced [2Fe-2S]-[ferredoxin] + Na(+)(in) + NAD(+) + H(+) = 2 oxidized [2Fe-2S]-[ferredoxin] + Na(+)(out) + NADH
Not found in this genome: RnfA (COG4657), RnfB (COG2878), RnfE (COG4660), RnfG (COG4659)
